Target: Ints3
Organism: Mus musculus (translated from human by orthology)
Identifier: Q7TPD0
Protein name: Integrator complex subunit 3

Regulation collected from pathway and interaction resources:
- Binding partners, no direction known: Inip [HINT, IntAct; PMID 19683501, 24630995, 38570683]; Ints6 [HINT, Wang; PMID 23986477, 33434574, 33961781, 34400606, 38570683]; Nabp1 [IntAct, SPIKE; PMID 19683501, 19605351]; Nabp2 [HINT, IntAct, SPIKE; PMID 19683501, 23986477, 24630995, 28506294, 33961781, 38570683, 19605351]; Ssbp1 [SPIKE; PMID 19759019]